Pathway: Aminobenzoate degradation - Sinorhizobium sojae
KEGG pathway esj00627
Organism: Sinorhizobium sojae (Prokaryotes > Bacteria > Alphaproteobacteria > Sinorhizobium)
Projected from a reference pathway through KEGG orthologs, so not all of it need apply to this organism.
Class: Metabolism > Xenobiotics biodegradation and metabolism

[Reactions]
* Benzoyl phosphate => Benzoate. Benzoyl phosphate + H2O <=> Benzoate + Orthophosphate (R01421, EC 3.6.1.7). Catalysed by acylphosphatase: SJ05684_b43500.
* Crotonoyl-CoA => (S)-3-Hydroxybutanoyl-CoA. (S)-3-Hydroxybutanoyl-CoA <=> Crotonoyl-CoA + H2O (R03026, EC 4.2.1.17). Catalysed by enoyl-CoA hydratase: SJ05684_c37040.
* Benzonitrile => Benzamide. Benzonitrile + H2O <=> Benzamide (R05596, EC 4.2.1.84). Catalysed by nitrile hydratase subunit alpha: SJ05684_c21880; nitrile hydratase subunit beta: SJ05684_c21870.
